One subsystem of EMBL GEMs Chitinimonas taiwanensis DSM 18899, a genome-scale metabolic model of Chitinimonas taiwanensis DSM 18899: 7 reactions and 6 genes.
The model file names no subsystems; reactions are grouped by the subsystem or pathway that their identifiers have in BiGG, VMH, KEGG or MetaCyc, so a group may be only a fragment of its pathway.

1. 4-(2-Aminoethyl)-1,2-benzenediol:oxygen oxidoreductase(deaminating)(flavin-containing), EC 1.4.99.4
   Dopamine + H2O + O2 -> 3,4-Dihydroxyphenylacetaldehyde + Hydrogen peroxide + Ammonium  (periplasm)

2. Cyanate aminohydrolase, EC 4.2.1.104
   Cyanate + 3 H+ + Bicarbonate -> 2 CO2 + Ammonium  (cytosol)

3. GLYCL 2, EC 2.1.2.10
   CO2 + 5,10-Methylenetetrahydrofolate + NADH + Ammonium -> Glycine + NAD+ + 5,6,7,8-Tetrahydrofolate  (cytosol)
   Genes: WP_072426792.1

4. Carboxylic acid dissociation
   CO2 + H2O <-> Carbonic acid  (cytosol)
   Genes: WP_072427379.1

5. Nitric oxide dioxygenase, EC 1.14.12.17
   NADH + 2 Nitric oxide + 2 O2 -> H+ + NAD+ + 2 Nitrate  (cytosol)
   Genes: WP_072427476.1 or WP_072429138.1 or WP_084658207.1

6. Ferredoxin-nitrate reductase, EC 1.7.7.2
   2 H+ + Nitrate + 2 Reduced ferredoxin -> H2O + Nitrite + 2 Oxidized ferredoxin  (cytosol)
   Genes: WP_072430055.1

7. Nitric oxide dioxygenase, EC 1.14.12.17
   NADPH + 2 Nitric oxide + 2 O2 -> H+ + NADP+ + 2 Nitrate  (cytosol)
   Genes: WP_072427476.1 or WP_072429138.1 or WP_084658207.1

Genes: WP_072426792.1, WP_072427379.1, WP_072430055.1, WP_072427476.1, WP_072429138.1, WP_084658207.1

Subsystem: Nitrogen metabolism